A KEGG organism pathway
Organism: Agromyces soli (Prokaryotes > Bacteria > Actinomycetota > Agromyces)
Projected from a reference pathway through KEGG orthologs, so not all of it need apply to this organism.

[Reaction sequence 1]
1) L-Aspartate => 4-Phospho-L-aspartate. ATP + L-Aspartate <=> ADP + 4-Phospho-L-aspartate (R00480, EC 2.7.2.4). Catalysed by aspartate kinase: MTP13_10455.
2) 4-Phospho-L-aspartate => L-Aspartate 4-semialdehyde. L-Aspartate 4-semialdehyde + Orthophosphate + NADP+ <=> 4-Phospho-L-aspartate + NADPH + H+ (R02291, EC 1.2.1.11). Catalysed by aspartate-semialdehyde dehydrogenase: MTP13_10460.
3) L-Aspartate 4-semialdehyde <=> L-Homoserine. L-Homoserine + NAD+ <=> L-Aspartate 4-semialdehyde + NADH + H+ (R01773, EC 1.1.1.3). Catalysed by homoserine dehydrogenase: MTP13_16705. Alternatively: L-Homoserine + NADP+ <=> L-Aspartate 4-semialdehyde + NADPH + H+ (R01775, EC 1.1.1.3). Catalysed by homoserine dehydrogenase: MTP13_16705.
4) L-Homoserine => O-Phospho-L-homoserine. ATP + L-Homoserine <=> ADP + O-Phospho-L-homoserine (R01771, EC 2.7.1.39). Catalysed by homoserine kinase: thrB (MTP13_16695).
5) O-Phospho-L-homoserine => L-Threonine. O-Phospho-L-homoserine + H2O <=> L-Threonine + Orthophosphate (R01466, EC 4.2.3.1). Catalysed by threonine synthase: thrC (MTP13_11745), thrC (MTP13_16700).

[Reaction sequence 2]
1) 3-Phospho-D-glycerate <=> 3-Phosphonooxypyruvate. 3-Phospho-D-glycerate + NAD+ <=> 3-Phosphonooxypyruvate + NADH + H+ (R01513, EC 1.1.1.95). Catalysed by D-3-phosphoglycerate dehydrogenase / 2-oxoglutarate reductase: MTP13_01060, MTP13_04775, serA (MTP13_12200).
2) 3-Phosphonooxypyruvate <=> O-Phospho-L-serine. O-Phospho-L-serine + 2-Oxoglutarate <=> 3-Phosphonooxypyruvate + L-Glutamate (R04173, EC 2.6.1.52). Catalysed by phosphoserine aminotransferase: serC (MTP13_10210).
3) O-Phospho-L-serine => L-Serine. O-Phospho-L-serine + H2O <=> L-Serine + Orthophosphate (R00582, EC 3.1.3.3). Catalysed by phosphoserine phosphatase: serB (MTP13_14090).

[Reaction sequence 3]
1) Glycine + Lipoylprotein <=> [Protein]-S8-aminomethyldihydrolipoyllysine + CO2 (R03425, EC 1.4.4.2). Catalysed by glycine cleavage system P protein (glycine dehydrogenase): gcvP (MTP13_11360); glycine cleavage system P protein (glycine dehydrogenase) subunit 1: gcvPA (MTP13_10495); glycine cleavage system P protein (glycine dehydrogenase) subunit 2: gcvPB (MTP13_10500).
2) [Protein]-S8-aminomethyldihydrolipoyllysine + Tetrahydrofolate <=> Dihydrolipoylprotein + 5,10-Methylenetetrahydrofolate + Ammonia (R04125, EC 2.1.2.10). Catalysed by glycine cleavage system T protein (aminomethyltransferase): gcvT (MTP13_11350).
3) Dihydrolipoylprotein => Lipoylprotein. Dihydrolipoylprotein + NAD+ <=> Lipoylprotein + NADH + H+ (R03815, EC 1.8.1.4). Catalysed by dihydrolipoyl dehydrogenase: lpdA (MTP13_14515).
4) From the substrate of step 2: Glycine + Tetrahydrofolate => Ammonia + 5,10-Methylenetetrahydrofolate. Glycine + Tetrahydrofolate + NAD+ <=> 5,10-Methylenetetrahydrofolate + Ammonia + CO2 + NADH + H+ (R01221, EC 1.4.1.27). Catalysed by glycine cleavage system P protein (glycine dehydrogenase): gcvP; glycine cleavage system P protein (glycine dehydrogenase) subunit 1: gcvPA; glycine cleavage system P protein (glycine dehydrogenase) subunit 2: gcvPB; dihydrolipoyl dehydrogenase: lpdA; glycine cleavage system T protein (aminomethyltransferase): gcvT; glycine cleavage system H protein: gcvH (MTP13_11355).

[Reaction sequence 4 (genes listed for only part of it)]
1) Betaine => N,N-Dimethylglycine. Reaction R13016. No gene is listed for this step.
2) N,N-Dimethylglycine => Sarcosine. Reaction R01564 or R01565 or R13028. No gene is listed for this step.
3) Sarcosine => Glycine. Sarcosine + H2O + Oxygen <=> Glycine + Formaldehyde + Hydrogen peroxide (R00610, EC 1.5.3.1). Catalysed by sarcosine oxidase: MTP13_00520.
4) Glycine <=> L-Serine. 5,10-Methylenetetrahydrofolate + Glycine + H2O <=> Tetrahydrofolate + L-Serine (R00945, EC 2.1.2.1). Catalysed by glycine hydroxymethyltransferase: MTP13_09885.
5) L-Serine => Pyruvate. L-Serine <=> Pyruvate + Ammonia (R00220, EC 4.3.1.17, 4.3.1.19). Catalysed by L-serine dehydratase: MTP13_18045; threonine dehydratase: ilvA (MTP13_11060).

[Further reactions]
* L-Aspartate 4-semialdehyde => L-2,4-Diaminobutanoate. L-Glutamate + L-Aspartate 4-semialdehyde <=> 2-Oxoglutarate + L-2,4-Diaminobutanoate (R06977, EC 2.6.1.76). Catalysed by diaminobutyrate-2-oxoglutarate transaminase: ectB (MTP13_00965).
* L-Serine + L-Homocysteine => L-Cystathionine. L-Serine + L-Homocysteine <=> L-Cystathionine + H2O (R01290, EC 4.2.1.22). Catalysed by cystathionine beta-synthase: MTP13_01240.
* L-Threonine <=> Glycine. L-Threonine <=> Glycine + Acetaldehyde (R00751, EC 4.1.2.48). Catalysed by threonine aldolase: MTP13_06085.
* Glycine <=> L-2-Amino-3-oxobutanoic acid. Acetyl-CoA + Glycine <=> CoA + L-2-Amino-3-oxobutanoic acid (R00371, EC 2.3.1.29). Catalysed by glycine C-acetyltransferase: MTP13_04020.
* Aminoacetone => Methylglyoxal. Aminoacetone + H2O + Oxygen <=> Methylglyoxal + Ammonia + Hydrogen peroxide (R02529, EC 1.4.3.21). Catalysed by primary-amine oxidase: MTP13_06830, MTP13_10965.
* Glycine <=> L-Allothreonine. L-Allothreonine <=> Glycine + Acetaldehyde (R06171, EC 4.1.2.48). Catalysed by threonine aldolase: MTP13_06085.
* L-Threonine => 2-Oxobutanoate. L-Threonine <=> 2-Oxobutanoate + Ammonia (R00996, EC 4.3.1.19). Catalysed by threonine dehydratase: ilvA.
* L-Threonine => L-2-Amino-3-oxobutanoic acid. L-Threonine + NAD+ <=> L-2-Amino-3-oxobutanoic acid + NADH + H+ (R01465, EC 1.1.1.103). Catalysed by threonine 3-dehydrogenase: tdh (MTP13_04025).
* L-Serine => L-Cysteine. L-Serine + Hydrogen sulfide <=> L-Cysteine + H2O (R00891, EC 4.2.1.22). Catalysed by cystathionine beta-synthase: MTP13_01240.
* L-Serine => L-Tryptophan. L-Serine + Indoleglycerol phosphate <=> L-Tryptophan + D-Glyceraldehyde 3-phosphate + H2O (R02722, EC 4.2.1.20). Catalysed by tryptophan synthase alpha chain: trpA (MTP13_13650); tryptophan synthase beta chain: trpB (MTP13_13645).
* D-Glycerate => 2-Phospho-D-glycerate. D-Glycerate + ATP <=> 2-Phospho-D-glycerate + ADP (R08572, EC 2.7.1.165). Catalysed by glycerate 2-kinase: MTP13_06790.
* 2-Phospho-D-glycerate <=> 3-Phospho-D-glycerate (R01518, EC 5.4.2.11). Catalysed by 2,3-bisphosphoglycerate-dependent phosphoglycerate mutase: MTP13_10040.

This pathway is Glycine, serine and threonine metabolism - Agromyces soli.
KEGG pathway asoi00260
Class: Metabolism > Amino acid metabolism

[Modules complete in this genome]
* Serine biosynthesis, glycerate-3P => serine (M00020)
* Threonine biosynthesis, aspartate => homoserine => threonine (M00018)
* Glycine cleavage system (M00621)
